Coenzyme A biosynthesis in Mycobacterium novum

Class: Cofactor biosynthesis. Proteins placed by automatic annotation (unreviewed entries).

Sub-pathway: CoA from (R)-pantothenate
Step 1 of 5: pantothenate kinase (EC 2.7.1.33). Genes: coaA (MNVM_07990, A0A7I7JJQ3), coaX (MNVM_23090, A0A7I7JP99)
  (R)-pantothenate + ATP = (R)-4'-phosphopantothenate + ADP + H(+) [RHEA:16373]
Step 3 of 5: phosphopantothenoylcysteine decarboxylase (EC 4.1.1.36); phosphopantothenate--cysteine ligase (CTP) (EC 6.3.2.5). Genes: coaBC (MNVM_37440, A0A7I7JSB5)
  N-[(R)-4-phosphopantothenoyl]-L-cysteine + H(+) = (R)-4'-phosphopantetheine + CO2 [RHEA:16793]
  (R)-4'-phosphopantothenate + L-cysteine + CTP = N-[(R)-4-phosphopantothenoyl]-L-cysteine + CMP + diphosphate + H(+) [RHEA:19397]
Step 4 of 5: pantetheine-phosphate adenylyltransferase (EC 2.7.7.3). Genes: coaD (MNVM_33820, A0A7I7JSU1)
  (R)-4'-phosphopantetheine + ATP + H(+) = 3'-dephospho-CoA + diphosphate [RHEA:19801]
Step 5 of 5: dephospho-CoA kinase (EC 2.7.1.24). Genes: coaE (MNVM_00630, A0A7I7JJ44)
  3'-dephospho-CoA + ATP = ADP + CoA + H(+) [RHEA:18245]
